Organism: Enterobacter genomosp. O. Proteins placed by automatic annotation (unreviewed entries).

Sub-pathway: L-asparagine from L-aspartate (ammonia route)
Step 1 of 1: aspartate--ammonia ligase (EC 6.3.1.1). Genes: asnA (AWI28_22990, A0A0X4EG93)
  L-aspartate + NH4(+) + ATP = L-asparagine + AMP + diphosphate + H(+) [RHEA:11372]

Pathway: L-asparagine biosynthesis (amino-acid biosynthesis) in Enterobacter genomosp. O.
